One subsystem of Path2Models BMID000000141580, a genome-scale metabolic model of Debaryomyces hansenii (strain ATCC 36239 / CBS 767 / JCM 1990 / NBRC 0083 / IGC 2968): 8 reactions and 4 genes.
The model assigns no subsystems; reactions are grouped by the KEGG pathway of their KEGG reaction, so a group may be only a fragment of its pathway. Arrows are two-way because the pipeline did not curate directions.

1. ATP:thiamine-diphosphate phosphotransferase, EC 2.7.4.15, 2.7.6.2
   Thiamin triphosphate + ADP ⇌ ATP + Thiamine diphosphate  (intracellular)
   Genes: DEHA2G07788g

2. ATP:thiamine diphosphotransferase, EC 2.7.6.2
   H(+) + AMP + Thiamine diphosphate ⇌ ATP + Thiamine  (intracellular)
   Genes: DEHA2G07788g

3. Thiamin-triphosphate phosphohydrolase, EC 3.6.1.28
   Thiamin triphosphate + H2O ⇌ H(+) + Thiamine diphosphate + phosphate  (intracellular)
   Genes: DEHA2G07788g

4. L-cysteine:[ThiI] sulfurtransferase, EC 2.8.1.7
   L-cysteine zwitterion + [Enzyme]-cysteine ⇌ L-alanine zwitterion + [Enzyme]-S-sulfanylcysteine  (intracellular)
   Genes: SPL1 [DEHA2G10956g]

5. ATP:4-methyl-5-(2-hydroxyethyl)-thiazole 2-phosphotransferase, EC 2.7.1.50
   H(+) + ADP + 4-methyl-5-(2-phosphonatooxyethyl)thiazole(2-) ⇌ ATP + 5-(2-hydroxyethyl)-4-methylthiazole  (intracellular)
   Genes: THI6 [DEHA2G01166g]

6. ATP:4-amino-2-methyl-5-phosphomethylpyrimidine phosphotransferase, EC 2.7.4.7
   2-Methyl-4-amino-5-hydroxymethylpyrimidine diphosphate + ADP ⇌ ATP + 4-amino-2-methyl-5-phosphonatomethylpyrimidine(2-)  (intracellular)
   Genes: THI20 [DEHA2E20878g]

7. ATP:4-amino-5-hydroxymethyl-2-methylpyrimidine 5-phosphotransferase, EC 2.7.1.49
   H(+) + ADP + 4-amino-2-methyl-5-phosphonatomethylpyrimidine(2-) ⇌ ATP + 4-amino-5-hydroxymethyl-2-methylpyrimidine  (intracellular)
   Genes: THI20 [DEHA2E20878g]

8. 2-methyl-4-amino-5-hydroxymethylpyrimidine-diphosphate:4-methyl-5-(2-phosphoethyl)-thiazole 2-methyl-4-aminopyridine-5-methenyltransferase, EC 2.5.1.3
   H(+) + 2-Methyl-4-amino-5-hydroxymethylpyrimidine diphosphate + 4-methyl-5-(2-phosphonatooxyethyl)thiazole(2-) ⇌ diphosphate(3-) + thiamine(1+) monophosphate(2-)  (intracellular)
   Genes: THI6 [DEHA2G01166g]

Subsystem: Thiamine metabolism